Phospholipid biosynthesis in Pseudanabaena PCC 7367

Genome GCF_000317065.1 (Cyanobacteriota); 5 of 8 orthologous groups present.

- PlsC, 1-acyl-sn-glycerol-3-phosphate acyltransferase (COG0204; EC 2.3.1.51): PSE7367_RS14775 (WP_015166160.1, 212 aa), PSE7367_RS16755 (WP_015166533.1, 472 aa)
  a 1-acyl-sn-glycero-3-phosphate + an acyl-CoA = a 1,2-diacyl-sn-glycero-3-phosphate + CoA
- CdsA, CDP-diglyceride synthetase (COG0575; EC 2.7.7.41): PSE7367_RS03675 (WP_015164020.1, 290 aa)
  a 1,2-diacyl-sn-glycero-3-phosphate + CTP + H(+) = a CDP-1,2-diacyl-sn-glycerol + diphosphate
- Cls, Phosphatidylserine/phosphatidylglycerophosphate/cardiolipin synthase (COG1502; EC 2.7.8.8): PSE7367_RS03070 (WP_015163896.1, 485 aa)
  a CDP-1,2-diacyl-sn-glycerol + L-serine = a 1,2-diacyl-sn-glycero-3-phospho-L-serine + CMP + H(+)
- PgsA, Phosphatidylglycerophosphate synthase (COG0558; EC 2.7.8.5): PSE7367_RS10715 (WP_015165364.1, 227 aa)
  a CDP-1,2-diacyl-sn-glycerol + sn-glycerol 3-phosphate = a 1,2-diacyl-sn-glycero-3-phospho-(1'-sn-glycero-3'-phosphate) + CMP + H(+)
- PgpB, Membrane-associated phospholipid phosphatase (COG0671; EC 3.1.3.27): PSE7367_RS15635 (WP_156800416.1, 266 aa)
  a 1,2-diacyl-sn-glycero-3-phospho-(1'-sn-glycero-3'-phosphate) + H2O = a 1,2-diacyl-sn-glycero-3-phospho-(1'-sn-glycerol) + phosphate
Not found in this genome: PlsB (COG2937), Psd (COG0688), PgpA (COG1267)
